DNA replication in Nocardiopsis composta

Class: Genetic information processing. Proteins placed by automatic annotation (unreviewed entries).

Member: ribonucleoside-diphosphate reductase (EC 1.17.4.1). Genes: HDA36_003502 (A0A7W8VET4), HDA36_003503 (A0A7W8VEY7)
  a 2'-deoxyribonucleoside 5'-diphosphate + [thioredoxin]-disulfide + H2O = a ribonucleoside 5'-diphosphate + [thioredoxin]-dithiol [RHEA:23252]
